A KEGG organism pathway
Organism: Alteromonas macleodii English Channel 673 (Prokaryotes > Bacteria > other Gammaproteobacteria > Alteromonas)
Derived from the reference map by orthology, which does not show that the pathway is active here.

Reactions:
  L-Tyrosine <=> 3-(4-Hydroxyphenyl)pyruvate. L-Tyrosine + 2-Oxoglutarate <=> 3-(4-Hydroxyphenyl)pyruvate + L-Glutamate (R00734, EC 2.6.1.1, 2.6.1.9). Catalysed by aspartate aminotransferase: AMEC673_10830; histidinol-phosphate aminotransferase: AMEC673_11200, AMEC673_12420, AMEC673_16030.
  Prephenate => 3-(4-Hydroxyphenyl)pyruvate. Prephenate + NAD+ <=> 3-(4-Hydroxyphenyl)pyruvate + CO2 + NADH + H+ (R01728, EC 1.3.1.12). Catalysed by chorismate mutase / prephenate dehydrogenase: tyrA (AMEC673_06010).

Compounds on the reference map, across all species:
L-Tyrosine; L-Proline; Prephenate; 3-(4-Hydroxyphenyl)pyruvate; Coumermycin A1; Novobiocin; Clorobiocin; 3-Dimethylallyl-4-hydroxyphenylpyruvate; 3-Dimethylallyl-4-hydroxymandelic acid; 3-Dimethylallyl-4-hydroxybenzoate; 3-Dimethylallyl-4-hydroxybenzaldehyde; 3-Dimethylallyl-beta-hydroxy-L-tyrosyl-[pcp]; L-Tyrosyl-[pcp]; beta-Hydroxy-L-tyrosyl-[pcp]; beta-Keto-L-tyrosyl-[pcp]; 2-Hydroxy-beta-keto-L-tyrosyl-[pcp]; 3-Amino-4,7-dihydroxycoumarin; 3-Amino-4,7-dihydroxy-8-chlorocoumarin; L-Prolyl-[pcp]; Chlorobiocic acid; Novclobiocin 105; Novclobiocin 104; Novobiocic acid; Demethyldecarbamoylnovobiocin; Decarbamoylnovobiocin; 3-Methylpyrrole-2,4-dicarboxylic acid; Coumermic acid; Coumermycin D; dTDP-5-dimethyl-L-lyxose; Pyrrole-2-carbonyl-[pcp]; 8-Demethylnovobiocic acid; 5-[[(4,7-Dihydroxy-2-oxo-2H-1-benzopyran-3-yl)amino]carbonyl]-4-methyl-1H-pyrrole-3-carboxylate

Name of this pathway: Novobiocin biosynthesis - Alteromonas macleodii English Channel 673
KEGG pathway amg00401
Class: Metabolism > Biosynthesis of other secondary metabolites

Related pathways:
  Arginine and proline metabolism; Phenylalanine, tyrosine and tryptophan biosynthesis; Polyketide sugar unit biosynthesis
